Organism: Mus musculus (translated from human by orthology)

Regulation collected from pathway and interaction resources:
Atm (Serine-protein kinase ATM) acts on [this gene product] [SPIKE; PMID 17525332]
Fli1 (Friend leukemia integration 1 transcription factor) represses transcription of [this gene product] [SIGNOR; PMID 24430186]
Foxp3 (Forkhead box protein P3) regulates transcription of [this gene product] [HTRIdb; PMID 20554955]
Runx1 represses transcription of [this gene product] [SIGNOR; PMID 24430186]

Target: Ankrd26
Identifier: D3Z482